# Acarbose and validamycin biosynthesis - Kaistella carnis
KEGG pathway ccas00525
Organism: Kaistella carnis (Prokaryotes > Bacteria > Bacteroidota > Kaistella)
The steps and any description are KEGG's general ones. This genome's genes are matched to them by orthology.
Class: Metabolism > Biosynthesis of other secondary metabolites

## Reactions
  D-Glucose 1-phosphate => dTDP-glucose. dTTP + D-Glucose 1-phosphate <=> Diphosphate + dTDP-glucose (R02328, EC 2.7.7.24). Catalysed by glucose-1-phosphate thymidylyltransferase: EIB73_11810, rfbA (EIB73_13650).
  dTDP-glucose => dTDP-4-oxo-6-deoxy-D-glucose. dTDP-glucose <=> dTDP-4-oxo-6-deoxy-D-glucose + H2O (R06513, EC 4.2.1.46). Catalysed by dTDP-glucose 4,6-dehydratase: rfbB (EIB73_13640).
